Pathway: Nitrogen metabolism - Sphaerospermopsis kisseleviana
KEGG pathway skv00910
Organism: Sphaerospermopsis kisseleviana (Prokaryotes > Bacteria > Cyanobacteriota > Sphaerospermopsis)
Projected from a reference pathway through KEGG orthologs, so not all of it need apply to this organism.
Only part of this genome's gene assignments is listed here.
Class: Metabolism > Energy metabolism

The biological process of the nitrogen cycle is a complex interplay among different microorganisms catalyzing different reactions, where nitrogen is found in various oxidation states ranging from +5 in nitrate to -3 in ammonia. The core nitrogen cycle involves four reduction pathways and two oxidation pathways. Nitrogen fixation is the process of reducing atmospheric molecular nitrogen to ammonia, a biologically useful reduced form incorporated into amino acids and other vital compounds. The ability of fixing atmospheric nitrogen by the nitrogenase enzyme complex is present in restricted prokaryotes (diazotrophs). The other reduction pathways are assimilatory nitrate reduction and dissimilatory nitrate reduction both for conversion to ammonia, and denitrification. Denitrification is a respiration in which nitrate or nitrite is reduced as a terminal electron acceptor under low oxygen or anoxic conditions, producing gaseous nitrogen compounds (N2, NO and N2O) to the atmosphere. The two oxidation pathways are nitrification and anaerobic ammonium oxidation (anammox). Nitrification is the oxidation of ammonia (NH3) with oxygen into nitrite followed by the oxidation of nitrite into nitrate. The first step is performed by ammonia-oxidizing microorganisms (e.g., Nitrosomonas and Nitrosococcus) and the second step by nitrite-oxidizing microorganisms (e.g., Nitrobacter). Anammox is a biochemical process of oxidizing ammonium (NH4+) into dinitrogen gas (N2) using nitrite as an electron acceptor. It occurs in the anammoxosome, a membrane bound compartment inside the cytoplasm, of anammox bacteria (e.g., Planctomycetes).

Assimilatory nitrate reduction, nitrate => ammonia (module M00531, complete in this genome):
Step 1: Nitrate => Nitrite. Nitrite + H2O + 2 Oxidized ferredoxin <=> Nitrate + 2 Reduced ferredoxin (R00791, EC 1.7.7.2). Catalysed by ferredoxin-nitrate reductase: NIES73_31420.
Step 2: Nitrite => Ammonia. Ammonia + 2 H2O + 6 Oxidized ferredoxin <=> Nitrite + 6 Reduced ferredoxin + 6 H+ (R00790, EC 1.7.7.1). Catalysed by ferredoxin-nitrite reductase: NIES73_20070, NIES73_31370.

Further reactions:
  Nitrogen => Ammonia. 16 ATP + Nitrogen + 8 Reduced ferredoxin + 8 H+ + 16 H2O <=> 16 Orthophosphate + 16 ADP + 8 Oxidized ferredoxin + 2 Ammonia + Hydrogen (R05185, EC 1.18.6.1). Catalysed by nitrogenase molybdenum-iron protein alpha chain: NIES73_22010; nitrogenase iron protein NifH: nifH (NIES73_22090); nitrogenase molybdenum-iron protein beta chain: NIES73_21800.
  Ammonia => L-Glutamine. ATP + L-Glutamate + Ammonia <=> ADP + Orthophosphate + L-Glutamine (R00253, EC 6.3.1.2). Catalysed by glutamine synthetase: NIES73_14500.
  L-Glutamine => L-Glutamate. 2 L-Glutamate + 2 Oxidized ferredoxin <=> L-Glutamine + 2-Oxoglutarate + 2 Reduced ferredoxin + 2 H+ (R00021, EC 1.4.7.1). Catalysed by glutamate synthase (ferredoxin): NIES73_29380.
  L-Glutamate <=> Ammonia. L-Glutamate + NAD+ + H2O <=> 2-Oxoglutarate + Ammonia + NADH + H+ (R00243, EC 1.4.1.3). Catalysed by glutamate dehydrogenase (NAD(P)+): NIES73_47040.
  L-Glutamate <=> Ammonia. L-Glutamate + NADP+ + H2O <=> 2-Oxoglutarate + Ammonia + NADPH + H+ (R00248, EC 1.4.1.3). Catalysed by glutamate dehydrogenase (NAD(P)+): NIES73_47040.
  CO2 => HCO3-. HCO3- + H+ <=> CO2 + H2O (R10092, EC 4.2.1.1). Catalysed by carbonic anhydrase: NIES73_05380, NIES73_09720; carbonic anhydrase: NIES73_37650.
  HCO3- + Cyanate => Carbamate. Cyanate + H+ + HCO3- <=> CO2 + Carbamate (R03546, EC 4.2.1.104). Catalysed by cyanate lyase: NIES73_19910.
  2-Nitropropane => Nitrite. Ethylnitronate + Oxygen + Reduced FMN <=> Acetaldehyde + Nitrite + FMN + H2O (R00025, EC 1.13.12.16). Catalysed by nitronate monooxygenase: NIES73_04390.

Other genes on the map:
  nrtA (NIES73_31380): nitrate transport nitrate-binding protein NrtA [K15576]
  NIES73_22770: nitrate transport permease [K15577]
  NIES73_22750: nitrate transport ATP-binding subunits C and D [K15578; EC 7.3.2.4]
  nrtC (NIES73_31400): (GenBank) nitrate transport ATP-binding protein NrtC [K15578; EC 7.3.2.4]
  NIES73_31410: nitrate transport ATP-binding subunits C and D [K15579]

Modules complete in this genome:
  Assimilatory nitrate reduction, nitrate => ammonia (M00531)
  Nitrogen fixation, nitrogen => ammonia (M00175)
